Tetrahydrofolylpolyglutamate biosynthesis in Thrips palmi

Class: Cofactor biosynthesis. Proteins placed by automatic annotation (unreviewed entries).

Member: tetrahydrofolate synthase (EC 6.3.2.17). Genes: LOC117640835 (A0A6P8YA96)
  (6S)-5,6,7,8-tetrahydrofolyl-(gamma-L-Glu)(n) + L-glutamate + ATP = (6S)-5,6,7,8-tetrahydrofolyl-(gamma-L-Glu)(n+1) + ADP + phosphate + H(+) [RHEA:10580]
